Thiamine biosynthesis in Latilactobacillus sakei CBA3614

Genome GCF_009676365.1 (Bacilli); 5 of 11 orthologous groups present.

- ThiD, Hydroxymethylpyrimidine/phosphomethylpyrimidine kinase (COG0351; EC 2.7.1.49;EC 2.7.4.7): GJ664_RS01010 (WP_025016012.1, 264 aa), GJ664_RS04070 (WP_061827053.1, 270 aa), GJ664_RS08885 (WP_035145802.1, 265 aa)
  4-amino-5-hydroxymethyl-2-methylpyrimidine + ATP = 4-amino-2-methyl-5-(phosphooxymethyl)pyrimidine + ADP + H(+); 4-amino-2-methyl-5-(phosphooxymethyl)pyrimidine + ATP = 4-amino-2-methyl-5-(diphosphooxymethyl)pyrimidine + ADP
- ThiE, Thiamine monophosphate synthase (COG0352; EC 2.5.1.3): GJ664_RS04065 (WP_016264348.1, 224 aa)
  (1) 2-[(2R,5Z)-2-carboxy-4-methylthiazol-5(2H)-ylidene]ethyl phosphate + 4-amino-2-methyl-5-(diphosphooxymethyl)pyrimidine + 2 H(+) = thiamine phosphate + CO2 + diphosphate. (2) 2-(2-carboxy-4-methylthiazol-5-yl)ethyl phosphate + 4-amino-2-methyl-5-(diphosphooxymethyl)pyrimidine + 2 H(+) = thiamine phosphate + CO2 + diphosphate. (3) 4-methyl-5-(2-phosphooxyethyl)-thiazole + 4-amino-2-methyl-5-(diphosphooxymethyl)pyrimidine + H(+) = thiamine phosphate + diphosphate
- ThiI, Adenylyl- and sulfurtransferase ThiI (COG0301; EC 2.8.1.4): GJ664_RS08210 (WP_016265022.1, 405 aa)
  [ThiI sulfur-carrier protein]-S-sulfanyl-L-cysteine + a uridine in tRNA + 2 reduced [2Fe-2S]-[ferredoxin] + ATP + H(+) = [ThiI sulfur-carrier protein]-L-cysteine + a 4-thiouridine in tRNA + 2 oxidized [2Fe-2S]-[ferredoxin] + AMP + diphosphate
- ThiM, Hydroxyethylthiazole kinase (COG2145; EC 2.7.1.50): GJ664_RS04075 (WP_016264350.1, 269 aa)
  5-(2-hydroxyethyl)-4-methylthiazole + ATP = 4-methyl-5-(2-phosphooxyethyl)-thiazole + ADP + H(+)
- ThiN, Thiamine pyrophosphokinase (COG1564; EC 2.7.6.2): GJ664_RS07430 (WP_016264867.1, 216 aa)
  thiamine + ATP = thiamine diphosphate + AMP + H(+)
Not found in this genome: ThiC (COG0422), ThiS (COG2104), ThiG (COG2022), ThiH (COG1060), ThiL (COG0611), ThiR (COG1992)
